O-Antigen nucleotide sugar biosynthesis - Methylocaldum marinum
KEGG pathway mmai00541
Organism: Methylocaldum marinum (Prokaryotes > Bacteria > other Gammaproteobacteria > Methylocaldum)
Genes are placed on KEGG's reference pathway by orthology. The organism may not use every step.
Class: Metabolism > Glycan biosynthesis and metabolism

[dTDP-L-Rha biosynthesis, Glc-1P => dTDP-L-Rha (module M00793, complete in this genome)]
Step 1: D-Glucose 1-phosphate => dTDP-glucose. dTTP + D-Glucose 1-phosphate <=> Diphosphate + dTDP-glucose (R02328, EC 2.7.7.24). Catalysed by glucose-1-phosphate thymidylyltransferase: sS8_2148.
Step 2: dTDP-glucose => dTDP-4-oxo-6-deoxy-D-glucose. dTDP-glucose <=> dTDP-4-oxo-6-deoxy-D-glucose + H2O (R06513, EC 4.2.1.46). Catalysed by dTDP-glucose 4,6-dehydratase: sS8_2147.
Step 3: dTDP-4-oxo-6-deoxy-D-glucose <=> dTDP-4-dehydro-beta-L-rhamnose (R06514, EC 5.1.3.13). Catalysed by dTDP-4-dehydrorhamnose 3,5-epimerase: sS8_2149.
Step 4: dTDP-4-dehydro-beta-L-rhamnose => dTDP-L-rhamnose. dTDP-L-rhamnose + NADP+ <=> dTDP-4-dehydro-beta-L-rhamnose + NADPH + H+ (R02777, EC 1.1.1.133). Catalysed by dTDP-4-dehydrorhamnose reductase: sS8_2150.

[CMP-KDO biosynthesis, ribulose-5P => CMP-KDO (module M00063, complete in this genome)]
Step 1: D-Ribulose 5-phosphate <=> D-Arabinose 5-phosphate. D-Arabinose 5-phosphate <=> D-Ribulose 5-phosphate (R01530, EC 5.3.1.13). Catalysed by arabinose-5-phosphate isomerase: sS8_2135.
Step 2: D-Arabinose 5-phosphate => 3-Deoxy-D-manno-octulosonate 8-phosphate. 3-Deoxy-D-manno-octulosonate 8-phosphate + Orthophosphate <=> Phosphoenolpyruvate + D-Arabinose 5-phosphate + H2O (R03254, EC 2.5.1.55). Catalysed by 2-dehydro-3-deoxyphosphooctonate aldolase (KDO 8-P synthase): sS8_1800.
Step 3: 3-Deoxy-D-manno-octulosonate 8-phosphate => 3-Deoxy-D-manno-octulosonate. Reaction R03350. No gene is listed for this step.
Step 4: 3-Deoxy-D-manno-octulosonate => CMP-3-deoxy-D-manno-octulosonate. CTP + 3-Deoxy-D-manno-octulosonate <=> Diphosphate + CMP-3-deoxy-D-manno-octulosonate (R03351, EC 2.7.7.38). Catalysed by 3-deoxy-manno-octulosonate cytidylyltransferase (CMP-KDO synthetase): sS8_1137.

[GDP-D-Rha4N biosynthesis, Fru-6P => GDP-D-Rha4N (module M01006, complete in this genome)]
Step 1: D-Fructose 6-phosphate => D-Mannose 6-phosphate. D-Mannose 6-phosphate <=> D-Fructose 6-phosphate (R00772, EC 5.3.1.8). Catalysed by mannose-1-phosphate guanylyltransferase / mannose-6-phosphate isomerase: sS8_0968.
Step 2: D-Mannose 6-phosphate <=> D-Mannose 1-phosphate (R01818, EC 5.4.2.8). Catalysed by mannose-1-phosphate guanylyltransferase / phosphomannomutase: sS8_2016.
Step 3: D-Mannose 1-phosphate <=> GDP-mannose. GTP + D-Mannose 1-phosphate <=> Diphosphate + GDP-mannose (R00885, EC 2.7.7.13). Catalysed by mannose-1-phosphate guanylyltransferase / mannose-6-phosphate isomerase: sS8_0968; mannose-1-phosphate guanylyltransferase / phosphomannomutase: sS8_2016.
Step 4: GDP-mannose => GDP-4-dehydro-6-deoxy-D-mannose. GDP-mannose <=> GDP-4-dehydro-6-deoxy-D-mannose + H2O (R00888, EC 4.2.1.47). Catalysed by GDPmannose 4,6-dehydratase: sS8_1395.
Step 5: GDP-4-dehydro-6-deoxy-D-mannose => GDP-4-amino-4,6-dideoxy-alpha-D-mannose. GDP-4-amino-4,6-dideoxy-alpha-D-mannose + 2-Oxoglutarate <=> GDP-4-dehydro-6-deoxy-D-mannose + L-Glutamate (R10460, EC 2.6.1.102). Catalysed by perosamine synthetase: sS8_5438.

[ADP-LDmanHep biosynthesis, sedoheptulose-7P => ADP-LDmanHep (module M00064, partly present)]
Step 1: Sedoheptulose 7-phosphate => D-glycero-beta-D-manno-Heptose 7-phosphate. Reaction R05645. No gene is listed for this step.
Step 2: D-glycero-beta-D-manno-Heptose 7-phosphate => D-glycero-beta-D-manno-Heptose 1,7-bisphosphate. ATP + D-glycero-beta-D-manno-Heptose 7-phosphate <=> ADP + D-glycero-beta-D-manno-Heptose 1,7-bisphosphate (R05646, EC 2.7.1.167). Catalysed by D-beta-D-heptose 7-phosphate kinase / D-beta-D-heptose 1-phosphate adenosyltransferase: sS8_0461.
Step 3: D-glycero-beta-D-manno-Heptose 1,7-bisphosphate => D-glycero-beta-D-manno-Heptose 1-phosphate. D-glycero-beta-D-manno-Heptose 1,7-bisphosphate + H2O <=> D-glycero-beta-D-manno-Heptose 1-phosphate + Orthophosphate (R05647, EC 3.1.3.82). Catalysed by D-glycero-D-manno-heptose 1,7-bisphosphate phosphatase: sS8_1293.
Step 4: D-glycero-beta-D-manno-Heptose 1-phosphate => ADP-D-glycero-beta-D-manno-heptose. ATP + D-glycero-beta-D-manno-Heptose 1-phosphate <=> Diphosphate + ADP-D-glycero-beta-D-manno-heptose (R05644, EC 2.7.7.70). Catalysed by D-beta-D-heptose 7-phosphate kinase / D-beta-D-heptose 1-phosphate adenosyltransferase: sS8_0461.
Step 5: ADP-D-glycero-beta-D-manno-heptose => ADP-L-glycero-beta-D-manno-heptose. Reaction R05176. No gene is listed for this step.

[CDP-Tyv biosynthesis, Glc-1P => CDP-Par => CDP-Tyv (module M01029, partly present)]
Step 1: D-Glucose 1-phosphate <=> CDP-glucose. CTP + D-Glucose 1-phosphate <=> Diphosphate + CDP-glucose (R00956, EC 2.7.7.33). Catalysed by glucose-1-phosphate cytidylyltransferase: sS8_0789.
Step 2: CDP-glucose => CDP-4-dehydro-6-deoxy-D-glucose. CDP-glucose <=> CDP-4-dehydro-6-deoxy-D-glucose + H2O (R02426, EC 4.2.1.45). Catalysed by CDP-glucose 4,6-dehydratase: sS8_0788.
Step 3: CDP-4-dehydro-6-deoxy-D-glucose => CDP-4-dehydro-3,6-dideoxy-D-glucose. Reaction R03391 or R03392. No gene is listed for this step.
Step 4: CDP-4-dehydro-3,6-dideoxy-D-glucose => CDP-3,6-dideoxy-D-glucose. Reaction R04265. No gene is listed for this step.
Step 5: CDP-3,6-dideoxy-D-glucose <=> CDP-3,6-dideoxy-D-mannose (R04266, EC 5.1.3.10). Catalysed by CDP-paratose 2-epimerase: sS8_4814.

[UDP-GalNAcA biosynthesis, UDP-GlcNAc => UDP-GalNAcA (module M01036, partly present)]
Step 1: UDP-N-acetyl-alpha-D-glucosamine => UDP-N-acetyl-2-amino-2-deoxy-D-glucuronate. UDP-N-acetyl-alpha-D-glucosamine + 2 NAD+ + H2O <=> UDP-N-acetyl-2-amino-2-deoxy-D-glucuronate + 2 NADH + 2 H+ (R00421, EC 1.1.1.136). Catalysed by UDP-N-acetyl-D-glucosamine/UDP-N-acetyl-D-galactosamine dehydrogenase: sS8_2342.
Step 2: UDP-N-acetyl-2-amino-2-deoxy-D-glucuronate <=> UDP-N-acetyl-D-galactosaminuronic acid. Reaction R08706. No gene is listed for this step.
Step 3: From the substrate of step 1: UDP-N-acetyl-alpha-D-glucosamine => UDP-N-acetyl-D-galactosamine. Reaction R00418. No gene is listed for this step.
Step 4: UDP-N-acetyl-D-galactosamine => UDP-N-acetyl-D-galactosaminuronic acid. UDP-N-acetyl-D-galactosamine + 2 NAD+ + H2O <=> UDP-N-acetyl-D-galactosaminuronic acid + 2 NADH + 2 H+ (R06894, EC 1.1.1.-). Catalysed by UDP-N-acetyl-D-glucosamine/UDP-N-acetyl-D-galactosamine dehydrogenase: sS8_2342.

[Further reactions]
- UDP-glucose => UDP-glucuronate. UDP-glucose + H2O + 2 NAD+ <=> UDP-glucuronate + 2 NADH + 2 H+ (R00286, EC 1.1.1.22). Catalysed by UDPglucose 6-dehydrogenase: sS8_1029.
- N-Acetyl-D-mannosamine 6-phosphate <=> N-Acetylneuraminate 9-phosphate. N-Acetylneuraminate 9-phosphate + Orthophosphate <=> N-Acetyl-D-mannosamine 6-phosphate + Phosphoenolpyruvate + H2O (R04435, EC 2.5.1.56). Catalysed by N-acetylneuraminate synthase: sS8_2961.
- D-glycero-alpha-D-manno-Heptose 1,7-bisphosphate => D-glycero-alpha-D-manno-Heptose 1-phosphate. D-glycero-alpha-D-manno-Heptose 1,7-bisphosphate + H2O <=> D-glycero-alpha-D-manno-Heptose 1-phosphate + Orthophosphate (R09771, EC 3.1.3.83). Catalysed by D-glycero-D-manno-heptose 1,7-bisphosphate phosphatase: sS8_1293.
- N-Acetyl-D-mannosamine => N-Acetylneuraminate. N-Acetylneuraminate + Orthophosphate <=> N-Acetyl-D-mannosamine + Phosphoenolpyruvate + H2O (R01804, EC 2.5.1.56). Catalysed by N-acetylneuraminate synthase: sS8_2961.
- UDP-N-acetyl-alpha-D-glucosamine <=> UDP-N-acetyl-D-mannosamine (R00420, EC 5.1.3.14). Catalysed by UDP-N-acetylglucosamine 2-epimerase (non-hydrolysing): sS8_5639.
- D-Glucose 1-phosphate <=> UDP-glucose. UTP + D-Glucose 1-phosphate <=> Diphosphate + UDP-glucose (R00289, EC 2.7.7.9). Catalysed by UTP--glucose-1-phosphate uridylyltransferase: sS8_2740.
- N-Acetyl-alpha-D-glucosamine 1-phosphate => UDP-N-acetyl-alpha-D-glucosamine. UTP + N-Acetyl-alpha-D-glucosamine 1-phosphate <=> Diphosphate + UDP-N-acetyl-alpha-D-glucosamine (R00416, EC 2.7.7.23). Catalysed by bifunctional UDP-N-acetylglucosamine pyrophosphorylase / glucosamine-1-phosphate N-acetyltransferase: sS8_3633.

[Modules complete in this genome]
- CMP-KDO biosynthesis, ribulose-5P => CMP-KDO (M00063)
- dTDP-L-Rha biosynthesis, Glc-1P => dTDP-L-Rha (M00793)
- GDP-D-Rha4N biosynthesis, Fru-6P => GDP-D-Rha4N (M01006)
